A KEGG organism pathway
Organism: Gilliamella apicola (Prokaryotes > Bacteria > other Gammaproteobacteria > Gilliamella)
Projected from a reference pathway through KEGG orthologs, so not all of it need apply to this organism.

Reactions:
- L-Tyrosine <=> 3-(4-Hydroxyphenyl)pyruvate. L-Tyrosine + 2-Oxoglutarate <=> 3-(4-Hydroxyphenyl)pyruvate + L-Glutamate (R00734, EC 2.6.1.1, 2.6.1.57, 2.6.1.9). Catalysed by aspartate aminotransferase: GAPWK_2493; histidinol-phosphate aminotransferase: GAPWK_1577, GAPWK_1811; aromatic-amino-acid transaminase: GAPWK_2468.
- 3,4-Dihydroxyphenylethyleneglycol <=> 3,4-Dihydroxymandelaldehyde. 3,4-Dihydroxyphenylethyleneglycol + NAD+ <=> 3,4-Dihydroxymandelaldehyde + NADH + H+ (R04880, EC 1.1.1.1). Catalysed by acetaldehyde dehydrogenase / alcohol dehydrogenase: Alcohol dehydrogenase (GAPWK_0384); alcohol dehydrogenase, propanol-preferring: GAPWK_0360.

Name of this pathway: Tyrosine metabolism - Gilliamella apicola
KEGG pathway gap00350
Class: Metabolism > Amino acid metabolism
